One subsystem of Flavobacterium_sp_S1_bc01_testmultiplegenomes (TheMEMOLab/SalmonMicrobialGenomeAtlas_SMGA), a genome-scale metabolic model of Flavobacterium sp. S1: 17 reactions and 31 genes.
The model file names no subsystems; reactions are grouped by the subsystem or pathway that their identifiers have in BiGG, VMH, KEGG or MetaCyc, so a group may be only a fragment of its pathway.

1. Carbon dioxide ammonia ligase ADP forming carbamate phosphorylating, EC 6.3.4.16, 6.3.4.16-
   2 ATP + H2O + CO2 + Ammonium -> 3 H+ + 2 ADP + Phosphate + Carbamoyl phosphate  (cytosol)
   Genes: Flavobacterium_sp._S1_bc01__testmultiplegenomes.RAST.CDS.413

2. L Alanine NAD plus oxidoreductase deaminating, EC 1.4.1.1
   H2O + NAD+ + L-Alanine <-> H+ + Pyruvate + Ammonium + NADH  (cytosol)
   Genes: Flavobacterium_sp._S1_bc01__testmultiplegenomes.RAST.CDS.3442

3. L Alanine 2 oxoglutarate aminotransferase, EC 2.6.1.2
   2-Oxoglutarate + L-Alanine <-> Pyruvate + L-Glutamate  (cytosol)
   Genes: Flavobacterium_sp._S1_bc01__testmultiplegenomes.RAST.CDS.471

4. L Glutamate NADP plus oxidoreductase transaminating, EC 1.4.1.13
   NADP+ + 2 L-Glutamate <-> H+ + NADPH + 2-Oxoglutarate + L-Glutamine  (cytosol)
   Genes: Flavobacterium_sp._S1_bc01__testmultiplegenomes.RAST.CDS.379 and (Flavobacterium_sp._S1_bc01__testmultiplegenomes.RAST.CDS.954 or Flavobacterium_sp._S1_bc01__testmultiplegenomes.RAST.CDS.615 or Flavobacterium_sp._S1_bc01__testmultiplegenomes.RAST.CDS.378 or Flavobacterium_sp._S1_bc01__testmultiplegenomes.RAST.CDS.2233)

5. L glutamate NAD plus oxidoreductase deaminating, EC 1.4.1.2, 1.4.1.3, 1.4.1.4
   H2O + NAD+ + L-Glutamate <-> H+ + Ammonium + NADH + 2-Oxoglutarate  (cytosol)
   Genes: Flavobacterium_sp._S1_bc01__testmultiplegenomes.RAST.CDS.2460

6. L Glutamate NADP plus oxidoreductase deaminating, EC 1.4.1.3, 1.4.1.4
   H2O + NADP+ + L-Glutamate <-> H+ + Ammonium + NADPH + 2-Oxoglutarate  (cytosol)
   Genes: (Flavobacterium_sp._S1_bc01__testmultiplegenomes.RAST.CDS.954 or Flavobacterium_sp._S1_bc01__testmultiplegenomes.RAST.CDS.615 or Flavobacterium_sp._S1_bc01__testmultiplegenomes.RAST.CDS.2233 or Flavobacterium_sp._S1_bc01__testmultiplegenomes.RAST.CDS.378) or Flavobacterium_sp._S1_bc01__testmultiplegenomes.RAST.CDS.379 or (Flavobacterium_sp._S1_bc01__testmultiplegenomes.RAST.CDS.1647 or Flavobacterium_sp._S1_bc01__testmultiplegenomes.RAST.CDS.2460)

7. L Aspartate 2 oxoglutarate aminotransferase, EC 2.6.1.1
   2-Oxoglutarate + L-Aspartate <-> L-Glutamate + Oxaloacetate  (cytosol)
   Genes: Flavobacterium_sp._S1_bc01__testmultiplegenomes.RAST.CDS.992 or (Flavobacterium_sp._S1_bc01__testmultiplegenomes.RAST.CDS.2035 or Flavobacterium_sp._S1_bc01__testmultiplegenomes.RAST.CDS.992 or Flavobacterium_sp._S1_bc01__testmultiplegenomes.RAST.CDS.2282)

8. L Glutamate ammonia ligase ADP forming, EC 6.3.1.2
   ATP + Ammonium + L-Glutamate -> H+ + ADP + Phosphate + L-Glutamine  (cytosol)
   Genes: Flavobacterium_sp._S1_bc01__testmultiplegenomes.RAST.CDS.438

9. L Glutamine amidohydrolase, EC 3.5.1.2, 3.5.1.38, 6.3.5.4
   H2O + L-Glutamine -> Ammonium + L-Glutamate  (cytosol)
   Genes: Flavobacterium_sp._S1_bc01__testmultiplegenomes.RAST.CDS.478 or Flavobacterium_sp._S1_bc01__testmultiplegenomes.RAST.CDS.564 or Flavobacterium_sp._S1_bc01__testmultiplegenomes.RAST.CDS.850

10. S 1 pyrroline 5 carboxylate NADP plus oxidoreductase, EC 1.5.1.12
   2 H2O + NADP+ + 1-Pyrroline-5-carboxylate <-> H+ + L-Glutamate + NADPH  (cytosol)
   Genes: Flavobacterium_sp._S1_bc01__testmultiplegenomes.RAST.CDS.2038

11. L glutamine D fructose 6 phosphate isomerase deaminating, EC 2.6.1.16
   L-Glutamine + D-Fructose 6-phosphate <-> L-Glutamate + D-Glucosamine 6-phosphate  (cytosol)
   Genes: Flavobacterium_sp._S1_bc01__testmultiplegenomes.RAST.CDS.1298

12. L aspartate L glutamine amido ligase AMP forming, EC 6.3.5.4
   ATP + H2O + L-Glutamine + L-Aspartate -> 2 H+ + Diphosphate + AMP + L-Glutamate + L-Asparagine  (cytosol)
   Genes: Flavobacterium_sp._S1_bc01__testmultiplegenomes.RAST.CDS.758 or Flavobacterium_sp._S1_bc01__testmultiplegenomes.RAST.CDS.2355 or Flavobacterium_sp._S1_bc01__testmultiplegenomes.RAST.CDS.2353 or Flavobacterium_sp._S1_bc01__testmultiplegenomes.RAST.CDS.635 or Flavobacterium_sp._S1_bc01__testmultiplegenomes.RAST.CDS.745

13. L Asparagine amidohydrolase, EC 3.5.1.1, 3.5.1.38
   H2O + L-Asparagine -> Ammonium + L-Aspartate  (cytosol)
   Genes: Flavobacterium_sp._S1_bc01__testmultiplegenomes.RAST.CDS.1229

14. L Aspartate ammonia lyase, EC 3.5.1.38, 4.3.1.1
   L-Aspartate <-> Ammonium + Fumarate  (cytosol)
   Genes: Flavobacterium_sp._S1_bc01__testmultiplegenomes.RAST.CDS.2686

15. 2 Nomega L argininosuccinate arginine lyase fumarate forming, EC 4.3.2.1
   N(omega)-(L-Arginino)succinate <-> Fumarate + L-Arginine  (cytosol)
   Genes: Flavobacterium_sp._S1_bc01__testmultiplegenomes.RAST.CDS.3536 or Flavobacterium_sp._S1_bc01__testmultiplegenomes.RAST.CDS.3537

16. L Citrulline L aspartate ligase AMP forming, EC 6.3.4.5
   ATP + L-Aspartate + L-Citrulline -> 2 H+ + Diphosphate + AMP + N(omega)-(L-Arginino)succinate  (cytosol)
   Genes: Flavobacterium_sp._S1_bc01__testmultiplegenomes.RAST.CDS.3528

17. Succinate semialdehyde NAD plus oxidoreductase, EC 1.2.1.16, 1.2.1.24
   H2O + NAD+ + Succinic semialdehyde -> 2 H+ + NADH + Succinate  (cytosol)
   Genes: Flavobacterium_sp._S1_bc01__testmultiplegenomes.RAST.CDS.3192 or Flavobacterium_sp._S1_bc01__testmultiplegenomes.RAST.CDS.3448

Genes: Flavobacterium_sp._S1_bc01__testmultiplegenomes.RAST.CDS.379, Flavobacterium_sp._S1_bc01__testmultiplegenomes.RAST.CDS.954, Flavobacterium_sp._S1_bc01__testmultiplegenomes.RAST.CDS.615, Flavobacterium_sp._S1_bc01__testmultiplegenomes.RAST.CDS.378, Flavobacterium_sp._S1_bc01__testmultiplegenomes.RAST.CDS.2233, Flavobacterium_sp._S1_bc01__testmultiplegenomes.RAST.CDS.413, Flavobacterium_sp._S1_bc01__testmultiplegenomes.RAST.CDS.2460, Flavobacterium_sp._S1_bc01__testmultiplegenomes.RAST.CDS.1647, Flavobacterium_sp._S1_bc01__testmultiplegenomes.RAST.CDS.438, Flavobacterium_sp._S1_bc01__testmultiplegenomes.RAST.CDS.478, Flavobacterium_sp._S1_bc01__testmultiplegenomes.RAST.CDS.564, Flavobacterium_sp._S1_bc01__testmultiplegenomes.RAST.CDS.850, Flavobacterium_sp._S1_bc01__testmultiplegenomes.RAST.CDS.471, Flavobacterium_sp._S1_bc01__testmultiplegenomes.RAST.CDS.992, Flavobacterium_sp._S1_bc01__testmultiplegenomes.RAST.CDS.2035, Flavobacterium_sp._S1_bc01__testmultiplegenomes.RAST.CDS.2282, Flavobacterium_sp._S1_bc01__testmultiplegenomes.RAST.CDS.3442, Flavobacterium_sp._S1_bc01__testmultiplegenomes.RAST.CDS.1229, Flavobacterium_sp._S1_bc01__testmultiplegenomes.RAST.CDS.2686, Flavobacterium_sp._S1_bc01__testmultiplegenomes.RAST.CDS.758, Flavobacterium_sp._S1_bc01__testmultiplegenomes.RAST.CDS.2355, Flavobacterium_sp._S1_bc01__testmultiplegenomes.RAST.CDS.2353, Flavobacterium_sp._S1_bc01__testmultiplegenomes.RAST.CDS.635, Flavobacterium_sp._S1_bc01__testmultiplegenomes.RAST.CDS.745, Flavobacterium_sp._S1_bc01__testmultiplegenomes.RAST.CDS.2038, Flavobacterium_sp._S1_bc01__testmultiplegenomes.RAST.CDS.3192, Flavobacterium_sp._S1_bc01__testmultiplegenomes.RAST.CDS.3448, Flavobacterium_sp._S1_bc01__testmultiplegenomes.RAST.CDS.1298, Flavobacterium_sp._S1_bc01__testmultiplegenomes.RAST.CDS.3536, Flavobacterium_sp._S1_bc01__testmultiplegenomes.RAST.CDS.3537, Flavobacterium_sp._S1_bc01__testmultiplegenomes.RAST.CDS.3528

Subsystem: Alanine, aspartate and glutamate metabolism